Galactose metabolism - Streptomyces tabacisoli
KEGG pathway stac00052
Organism: Streptomyces tabacisoli (Prokaryotes > Bacteria > Actinomycetota > Streptomyces)
Projected from a reference pathway through KEGG orthologs, so not all of it need apply to this organism.
Only part of this genome's gene assignments is listed here.
Class: Metabolism > Carbohydrate metabolism

[Galactose degradation, Leloir pathway, galactose => alpha-D-glucose-1P (module M00632, complete in this genome)]
1. D-Galactose => alpha-D-Galactose. Reaction R10619.
2. alpha-D-Galactose => alpha-D-Galactose 1-phosphate. ATP + alpha-D-Galactose <=> ADP + alpha-D-Galactose 1-phosphate (R01092, EC 2.7.1.6). Catalysed by galactokinase: galK (ABII15_16410).
3. alpha-D-Galactose 1-phosphate + UDP-glucose <=> UDP-alpha-D-galactose + D-Glucose 1-phosphate. UDP-glucose + alpha-D-Galactose 1-phosphate <=> D-Glucose 1-phosphate + UDP-alpha-D-galactose (R00955, EC 2.7.7.12). Catalysed by UDPglucose--hexose-1-phosphate uridylyltransferase: galT (ABII15_16420).
4. UDP-alpha-D-galactose <=> UDP-glucose. UDP-glucose <=> UDP-alpha-D-galactose (R00291, EC 5.1.3.2). Catalysed by UDP-glucose 4-epimerase: galE (ABII15_33090).

[Further reactions]
D-Galactonate => 2-Dehydro-3-deoxy-D-galactonate. D-Galactonate <=> 2-Dehydro-3-deoxy-D-galactonate + H2O (R03033, EC 4.2.1.6). Catalysed by galactonate dehydratase: ABII15_04220, ABII15_12575.
D-Tagatose 6-phosphate <=> D-Tagatose 1,6-bisphosphate. D-Tagatose 6-phosphate + ATP <=> D-Tagatose 1,6-bisphosphate + ADP (R03236, EC 2.7.1.11). Catalysed by ATP-dependent phosphofructokinase / diphosphate-dependent phosphofructokinase: ABII15_10880.
alpha-D-Glucose <=> alpha-D-Glucose 6-phosphate. ATP + alpha-D-Glucose <=> ADP + alpha-D-Glucose 6-phosphate (R01786, EC 2.7.1.2). Catalysed by glucokinase: ABII15_10925, ABII15_21270, ABII15_31170.
Galactan => D-Galactose. Galactan + H2O <=> D-Galactose + Galactan (R01105, EC 3.2.1.23). Catalysed by beta-galactosidase: ABII15_10245.
alpha-D-Galactosyl-(1->3)-1D-myo-inositol <=> D-Galactose + myo-Inositol. alpha-D-Galactosyl-(1->3)-1D-myo-inositol + H2O <=> myo-Inositol + D-Galactose (R01194, EC 3.2.1.22). Catalysed by alpha-galactosidase: ABII15_03985.
Raffinose => Sucrose. Raffinose + H2O <=> D-Galactose + Sucrose (R01103, EC 3.2.1.22). Catalysed by alpha-galactosidase: ABII15_03985.
Sucrose => D-Glucose + D-Fructose. Sucrose + H2O <=> D-Fructose + D-Glucose (R00801, EC 3.2.1.20). Catalysed by alpha-glucosidase: ABII15_01990.
Melibiose => D-Galactose + D-Glucose. Melibiose + H2O <=> D-Galactose + D-Glucose (R01101, EC 3.2.1.22). Catalysed by alpha-galactosidase: ABII15_03985.
Stachyose => D-Galactose + Raffinose. Stachyose + H2O <=> Raffinose + D-Galactose (R03634, EC 3.2.1.22). Catalysed by alpha-galactosidase: ABII15_03985.
D-Gal alpha 1->6D-Gal alpha 1->6D-Glucose => Melibiose + D-Galactose. D-Gal alpha 1->6D-Gal alpha 1->6D-Glucose + H2O <=> D-Galactose + Melibiose (R05549, EC 3.2.1.22). Catalysed by alpha-galactosidase: ABII15_03985.
D-Glucose 1-phosphate <=> UDP-glucose. UTP + D-Glucose 1-phosphate <=> Diphosphate + UDP-glucose (R00289, EC 2.7.7.9). Catalysed by UTP--glucose-1-phosphate uridylyltransferase: galU (ABII15_16630), galU (ABII15_29740).
D-Glucose 1-phosphate <=> alpha-D-Glucose 6-phosphate (R00959, EC 5.4.2.2). Catalysed by phosphoglucomutase: pgm (ABII15_37485).
3-beta-D-Galactosyl-sn-glycerol <=> Glycerol + D-Galactose. 3-beta-D-Galactosyl-sn-glycerol + H2O <=> D-Galactose + Glycerol (R01104, EC 3.2.1.22). Catalysed by alpha-galactosidase: ABII15_03985.
Epimelibiose <=> D-Mannose + D-Galactose. Epimelibiose + H2O <=> D-Mannose + D-Galactose (R01329, EC 3.2.1.22). Catalysed by alpha-galactosidase: ABII15_03985.
Melibiitol <=> D-Sorbitol + D-Galactose. Melibiitol + H2O <=> D-Sorbitol + D-Galactose (R02926, EC 3.2.1.22). Catalysed by alpha-galactosidase: ABII15_03985.

[Modules complete in this genome]
Galactose degradation, Leloir pathway, galactose => alpha-D-glucose-1P (M00632)
UDP-Gal biosynthesis, Gal => UDP-Gal (M00554)
